Gluconeogenesis in Deinococcus cellulosilyticus NBRC 106333 = KACC 11606

Class: Carbohydrate biosynthesis. Proteins placed by automatic annotation (unreviewed entries).

Member: phosphoenolpyruvate carboxykinase (GTP) (EC 4.1.1.32). Genes: pckG (DC3_11500, A0A511MY46)
  oxaloacetate + GTP = phosphoenolpyruvate + GDP + CO2 [RHEA:10388]
Member: glucose-6-phosphate isomerase (EC 5.3.1.9). Genes: pgi (DC3_04950, A0A511MWD0)
  alpha-D-glucose 6-phosphate = beta-D-fructose 6-phosphate [RHEA:11816]
Member: triose-phosphate isomerase (EC 5.3.1.1). Genes: tpiA (DC3_39310, A0A511N754)
  D-glyceraldehyde 3-phosphate = dihydroxyacetone phosphate [RHEA:18585]
Member: phosphoenolpyruvate carboxykinase (ATP) (EC 4.1.1.49). Genes: pckA (DC3_48780, A0A511N8R1)
  oxaloacetate + ATP = phosphoenolpyruvate + ADP + CO2 [RHEA:18617]
